L-phenylalanine degradation V

Organism: Zea mays Ki3
Source: MaizeGDB_E2P2_Ki3 E2P2 pathway table (computationally predicted pathway/genome database)

Reactions in order:
1. 4a-hydroxy-N10-formyltetrahydrofolate => an N10-formyl-7,8-dihydrofolate + H2O (EC 4.2.1.96; RXN-13908)
   enzyme: 4a-hydroxytetrahydrobiopterin dehydratase, encoded by Zm00029ab065010, Zm00029ab163190
   follows step 3
2. an N10-formyl-7,8-dihydrofolate + NADH + H+ => an N10-formyltetrahydrofolate + NAD+ (EC 1.5.1.34; RXN-13909)
   no enzyme is linked to this step in the database
3. L-phenylalanine + an N10-formyltetrahydrofolate + dioxygen => 4a-hydroxy-N10-formyltetrahydrofolate + L-tyrosine (EC 1.14.16.1; RXN-13907)
   no enzyme is linked to this step in the database

Genes (2): Zm00029ab065010, Zm00029ab163190

Identifier: PWY-7158
Pathway class: L-phenylalanine Degradation
Evidence in the reference record: computational, experimental
References: PMID 20959559

Summary (from the reference record of this pathway):
Phenylalanine hydroxylase (PAH) catalyzes the degradation of phenylalanine to tyrosine. The enzyme was reported in human, animal and some microbes. Deficiency of PAH in human is related to the metabolic disorder phenylketonuria. It is only very recent, through a phylogenetic and biochemical study, PAH was shown to present in nonflowering plants [PMID 20959559]. Still, there is no evidence for its presence in flowering plants [PMID 20959559, 18245455]. The cofactor for human PAH is tetrahydrobiopterin [PMID 10727395] which however does not exist in plants. In vitro assay of recombinant PAH from chlamydomonas or moss showed highest enzyme activity with 10-formyltetrahydrofolate. Thus 10-formyltetrahydrofolate is very likely to be the in vivo cofactor in plants [PMID 20959559]. PAH reaction converts the cofactor 10-formyltetrahydrofolate to 10-formyltetrahydrofolate-4a-carbinolamine which needs to be recycled back to 10-formyltetrahydrofolate. Similar to the human pathway (see L-phenylalanine degradation I (aerobic)), the cofactor regeneration in plants needs pterin-4a-carbinolamine dehydratase (PCD) and q-dihydropterin reductase (qDHPR). Plant PCD has been identified [18245455], but qDHPR remains to be unknown in plants. The qDHPR reaction seems unlikely to be mediated by dihydrofolate reductase (DHFR, EC 1.5.1.3) because PAH and PCD are both plastidial yet DHFR is in mitochondria [PMID 21275646].
